MapMan bin: DNA damage response > DNA repair polymerase activities
Species: Punica granatum
Database: MapMan bin assignment (PLAZA 5.0)
Identifier: 14.2
Parent bin: DNA damage response
Child terms with annotated genes: DNA damage response > DNA repair polymerase activities > DNA polymerase eta (POLH) (1); DNA damage response > DNA repair polymerase activities > DNA polymerase theta (TEB) (1); DNA damage response > DNA repair polymerase activities > DNA polymerase kappa (POLK) (1); DNA damage response > DNA repair polymerase activities > DNA polymerase lambda (POLL) (1); DNA damage response > DNA repair polymerase activities > DNA polymerase (REV1) (1); DNA damage response > DNA repair polymerase activities > DNA polymerase zeta heterodimer (2)

DNA damage response > DNA repair polymerase activities > DNA polymerase eta (POLH) (1):
- PGR004G1774

DNA damage response > DNA repair polymerase activities > DNA polymerase theta (TEB) (1):
PGR044G0516

DNA damage response > DNA repair polymerase activities > DNA polymerase kappa (POLK) (1):
- PGR042G1700

DNA damage response > DNA repair polymerase activities > DNA polymerase lambda (POLL) (1):
PGR119G2380

DNA damage response > DNA repair polymerase activities > DNA polymerase (REV1) (1):
- PGR142G1976

DNA damage response > DNA repair polymerase activities > DNA polymerase zeta heterodimer (2):
PGR142G1185, PGR083G1232
